Pathway: Phosphonate and phosphinate metabolism - Cohnella abietis
KEGG pathway cohn00440
Organism: Cohnella abietis (Prokaryotes > Bacteria > Bacilli > Cohnella)
Projected from a reference pathway through KEGG orthologs, so not all of it need apply to this organism.
Class: Metabolism > Metabolism of other amino acids

Reactions
Phosphonoacetaldehyde => Acetaldehyde. Phosphonoacetaldehyde + H2O <=> Acetaldehyde + Orthophosphate (R00747, EC 3.11.1.1). Catalysed by phosphonoacetaldehyde hydrolase: KCTCHS21_13320.
Methylphosphonate => alpha-D-Ribose 1-methylphosphonate 5-triphosphate. ATP + Methylphosphonate <=> alpha-D-Ribose 1-methylphosphonate 5-triphosphate + Adenine (R10185, EC 2.7.8.37). Catalysed by alpha-D-ribose 1-methylphosphonate 5-triphosphate synthase subunit PhnL: phnL (KCTCHS21_53260); alpha-D-ribose 1-methylphosphonate 5-triphosphate synthase subunit PhnI: phnI (KCTCHS21_53290); alpha-D-ribose 1-methylphosphonate 5-triphosphate synthase subunit PhnH: phnH (KCTCHS21_53300); alpha-D-ribose 1-methylphosphonate 5-triphosphate synthase subunit PhnG: phnG (KCTCHS21_53310).
alpha-D-Ribose 1-methylphosphonate 5-triphosphate => alpha-D-Ribose 1-methylphosphonate 5-phosphate. alpha-D-Ribose 1-methylphosphonate 5-triphosphate + H2O <=> alpha-D-Ribose 1-methylphosphonate 5-phosphate + Diphosphate (R10186, EC 3.6.1.63). Catalysed by alpha-D-ribose 1-methylphosphonate 5-triphosphate diphosphatase: phnM_1 (KCTCHS21_45680), phnM_2 (KCTCHS21_53250).
alpha-D-Ribose 1-methylphosphonate 5-phosphate => Methane + alpha-D-Ribose 1,2-cyclic phosphate 5-phosphate. alpha-D-Ribose 1-methylphosphonate 5-phosphate + S-Adenosyl-L-methionine + Reduced acceptor <=> alpha-D-Ribose 1,2-cyclic phosphate 5-phosphate + Methane + L-Methionine + 5'-Deoxyadenosine + Acceptor (R10204, EC 4.7.1.1). Catalysed by alpha-D-ribose 1-methylphosphonate 5-phosphate C-P lyase: phnJ (KCTCHS21_53280).
alpha-D-Ribose 1,2-cyclic phosphate 5-phosphate => D-Ribose 1,5-bisphosphate. alpha-D-Ribose 1,2-cyclic phosphate 5-phosphate + H2O <=> D-Ribose 1,5-bisphosphate (R10205, EC 3.1.4.55). Catalysed by phosphoribosyl 1,2-cyclic phosphate phosphodiesterase: KCTCHS21_30760.
alpha-D-Ribose 1,2-cyclic phosphate 5-phosphate => D-Ribose 2,5-bisphosphate. alpha-D-Ribose 1,2-cyclic phosphate 5-phosphate + H2O <=> D-Ribose 2,5-bisphosphate (R10972, EC 3.1.4.57). Catalysed by phosphoribosyl 1,2-cyclic phosphate 1,2-diphosphodiesterase: KCTCHS21_53240.
D-Ribose 2,5-bisphosphate => D-Ribose 5-phosphate. D-Ribose 2,5-bisphosphate + H2O <=> D-Ribose 5-phosphate + Orthophosphate (R10973, EC 3.1.4.57). Catalysed by phosphoribosyl 1,2-cyclic phosphate 1,2-diphosphodiesterase: KCTCHS21_53240.
2-Aminoethylphosphonate => Phosphonoacetaldehyde. 2-Aminoethylphosphonate + Pyruvate <=> Phosphonoacetaldehyde + L-Alanine (R04152, EC 2.6.1.37). Catalysed by 2-aminoethylphosphonate-pyruvate transaminase: KCTCHS21_13310.
(1R)-(2-Amino-1-hydroxyethyl)phosphonate => Phosphonoacetaldehyde. (1R)-(2-Amino-1-hydroxyethyl)phosphonate <=> Phosphonoacetaldehyde + Ammonia (R13195, EC 4.3.1.33). Catalysed by (R)-1-hydroxy-2-aminoethylphosphonate ammonia-lyase: KCTCHS21_13330.
